A KEGG organism pathway
Organism: Campylobacter hepaticus (Prokaryotes > Bacteria > Campylobacterota > Campylobacter)
The steps and any description are KEGG's general ones. This genome's genes are matched to them by orthology.
Only part of this genome's gene assignments is listed here.

[Reaction sequence 1 (genes listed for only part of it)]
1. Pantothenate => D-4'-Phosphopantothenate. Reaction R03018.
2. D-4'-Phosphopantothenate => (R)-4'-Phosphopantothenoyl-L-cysteine. CTP + D-4'-Phosphopantothenate + L-Cysteine <=> CMP + Diphosphate + (R)-4'-Phosphopantothenoyl-L-cysteine (R04231, EC 6.3.2.5). Catalysed by phosphopantothenoylcysteine decarboxylase / phosphopantothenate---cysteine ligase: coaBC (A2J15_002680).
3. (R)-4'-Phosphopantothenoyl-L-cysteine => Pantetheine 4'-phosphate. (R)-4'-Phosphopantothenoyl-L-cysteine <=> Pantetheine 4'-phosphate + CO2 (R03269, EC 4.1.1.36). Catalysed by phosphopantothenoylcysteine decarboxylase / phosphopantothenate---cysteine ligase: coaBC.
4. Pantetheine 4'-phosphate <=> Dephospho-CoA. ATP + Pantetheine 4'-phosphate <=> Diphosphate + Dephospho-CoA (R03035, EC 2.7.7.3). Catalysed by pantetheine-phosphate adenylyltransferase: coaD (A2J15_002905).
5. Dephospho-CoA => CoA. Reaction R00130.

[Further reactions]
L-Valine <=> 3-Methyl-2-oxobutanoic acid. L-Valine + 2-Oxoglutarate <=> 3-Methyl-2-oxobutanoic acid + L-Glutamate (R01214, EC 2.6.1.42). Catalysed by branched-chain amino acid aminotransferase: ilvE (A2J15_006925).
Pyruvate => (S)-2-Acetolactate. (S)-2-Acetolactate + CO2 <=> 2 Pyruvate (R00226, EC 2.2.1.6). Catalysed by acetolactate synthase I/II/III large subunit: A2J15_003750; acetolactate synthase I/III small subunit: A2J15_003745.
(R)-2,3-Dihydroxy-3-methylbutanoate => 3-Methyl-2-oxobutanoic acid. (R)-2,3-Dihydroxy-3-methylbutanoate <=> 3-Methyl-2-oxobutanoic acid + H2O (R04441, EC 4.2.1.9). Catalysed by dihydroxy-acid dehydratase: ilvD (A2J15_005900).

Name of this pathway: Pantothenate and CoA biosynthesis - Campylobacter hepaticus
KEGG pathway chw00770
Class: Metabolism > Metabolism of cofactors and vitamins

[Modules complete in this genome]
Valine/isoleucine biosynthesis, pyruvate => valine / 2-oxobutanoate => isoleucine (M00019)
Coenzyme A biosynthesis, pantothenate => CoA (M00120)
